# Base excision repair - Ktedonosporobacter rubrisoli
KEGG pathway kbs03410
Organism: Ktedonosporobacter rubrisoli (Prokaryotes > Bacteria > Chloroflexota > Ktedonosporobacter)
The steps and any description are KEGG's general ones. This genome's genes are matched to them by orthology.
Class: Genetic Information Processing > Replication and repair

Genes:
* nth (EPA93_14265): endonuclease III [K10773; EC 3.2.2.-, 4.2.99.18]
* nth (EPA93_20470): endonuclease III [K10773; EC 3.2.2.-, 4.2.99.18]
* EPA93_42395: endonuclease III [K10773; EC 3.2.2.-, 4.2.99.18]
* EPA93_18565: endonuclease III [K10773; EC 3.2.2.-, 4.2.99.18]
* EPA93_20580: uracil-DNA glycosylase [K03648; EC 3.2.2.27]
* EPA93_38500: uracil-DNA glycosylase [K03648; EC 3.2.2.27]
* EPA93_20375: A/G-specific adenine glycosylase [K03575; EC 3.2.2.31]
* EPA93_16115: DNA-3-methyladenine glycosylase [K03652; EC 3.2.2.21]
* mutM (EPA93_22335): bifunctional DNA-formamidopyrimidine glycosylase/DNA-(apurinic or apyrimidinic site) lyase [K10563; EC 3.2.2.23, 4.2.99.18]
* EPA93_09930: DNA-3-methyladenine glycosylase 2 family protein [K01247; EC 3.2.2.21]
* EPA93_28080: DNA-3-methyladenine glycosylase 2 family protein [K01247; EC 3.2.2.21]
* EPA93_16655: DNA-3-methyladenine glycosylase 2 family protein [K13529; EC 3.2.2.21]
* EPA93_09890: DNA-3-methyladenine glycosylase I [K01246; EC 3.2.2.20]
* EPA93_00385: DNA-3-methyladenine glycosylase I [K01246; EC 3.2.2.20]
* EPA93_31870: uracil-DNA glycosylase [K21929; EC 3.2.2.27]
* EPA93_02845: hypothetical protein [K01142; EC 3.1.11.2]
* EPA93_01810: hypothetical protein [K01142; EC 3.1.11.2]
* EPA93_13785: hypothetical protein [K01142; EC 3.1.11.2]
* EPA93_32305: deoxyribonuclease IV [K01151; EC 3.1.21.2]
* polA (EPA93_40670): DNA polymerase I [K02335; EC 2.7.7.7]
* recJ (EPA93_30760): single-stranded-DNA-specific exonuclease RecJ [K07462; EC 3.1.-.-]
* ligA (EPA93_20845): NAD-dependent DNA ligase LigA [K01972; EC 6.5.1.2]
